Organism: Saccharum spontaneum
Source: MapMan bin assignment (PLAZA 5.0)

Genes assigned to this bin (6):
Sspon.06G0011410-2D, Sspon.03G0030050-1B, Sspon.06G0011410-1A, Sspon.03G0030050-2C, Sspon.06G0011410-1P, Sspon.03G0040140-1P

MapMan bin: Lipid metabolism > fatty acid biosynthesis > fatty acid desaturation > electron supply > NADH:cytochrome-b5 reductase (CBR1)
Identifier: 5.1.7.1.1
Parent bin: Lipid metabolism > fatty acid biosynthesis > fatty acid desaturation > electron supply
